Glycerophospholipid metabolism in Paenirhizobium daejeonense

Class: Membrane lipid metabolism. Proteins placed by automatic annotation (unreviewed entries).

Member: glycerol-3-phosphate dehydrogenase [NAD(P)(+)] (EC 1.1.1.94); glycerol-3-phosphate dehydrogenase (NAD(+)) (EC 1.1.1.8). Genes: gpsA (G6N76_17310, A0A6M1RVE3)
  sn-glycerol 3-phosphate + NAD(+) = dihydroxyacetone phosphate + NADH + H(+) [RHEA:11092]
  sn-glycerol 3-phosphate + NADP(+) = dihydroxyacetone phosphate + NADPH + H(+) [RHEA:11096]
